A KEGG organism pathway
Organism: Marinimicrobium sp. C6131 (Prokaryotes > Bacteria > other Gammaproteobacteria > Marinimicrobium)
The steps and any description are KEGG's general ones. This genome's genes are matched to them by orthology.

## Reactions
- 1-Hydroxymethylnaphthalene => 1-Naphthaldehyde. 1-Hydroxymethylnaphthalene + NAD+ <=> 1-Naphthaldehyde + NADH + H+ (R06917, EC 1.1.1.1). Catalysed by S-(hydroxymethyl)glutathione dehydrogenase / alcohol dehydrogenase: OOT55_00415.
- (2-Naphthyl)methanol => 2-Naphthaldehyde. (2-Naphthyl)methanol + NAD+ <=> 2-Naphthaldehyde + NADH + H+ (R06927, EC 1.1.1.1). Catalysed by S-(hydroxymethyl)glutathione dehydrogenase / alcohol dehydrogenase: OOT55_00415.

This pathway is Naphthalene degradation - Marinimicrobium sp. C6131.
KEGG pathway mke00626
Class: Metabolism > Xenobiotics biodegradation and metabolism
